Organism: Arabidopsis thaliana
Source: MapMan bin assignment (Mercator4 X4, Ensembl Plants 39)

Genes assigned to this bin (3):
- PRA1.A3 (prenylated RAB acceptor 1.A3)
- PRA1.A1 (prenylated RAB acceptor 1.A1)
- PRA1.A2 (prenylated RAB acceptor 1.A2)

MapMan bin: Vesicle trafficking > regulation of membrane tethering and fusion > RAB-GTPase membrane association > RAB-GDI displacement factor (GDF) activities > A-class Rab-GDF protein
Identifier: 22.9.4.3.1
Parent bin: Vesicle trafficking > regulation of membrane tethering and fusion > RAB-GTPase membrane association > RAB-GDI displacement factor (GDF) activities
